L-cysteine biosynthesis in Tenacibaculum soleae

Class: Amino-acid biosynthesis. Proteins placed by automatic annotation (unreviewed entries).

Sub-pathway: L-cysteine from L-serine
Step 2 of 2: cysteine synthase (EC 2.5.1.47). Genes: BA195_13025 (A0A1B9XWH1)
  O-acetyl-L-serine + hydrogen sulfide = L-cysteine + acetate [RHEA:14829]

Not placed at a step:
Other members. Genes: BA195_13020 (A0A1B9XWJ3)
